MapMan bin: Chromatin organisation > DNA methylation > ROS1-mediated DNA demethylation > ROS1-recruitment complex > transposon-derived factor HDP1
Species: Zostera marina
Database: MapMan bin assignment (PLAZA 5.0)
Identifier: 12.5.3.2.4
Parent bin: Chromatin organisation > DNA methylation > ROS1-mediated DNA demethylation > ROS1-recruitment complex

Genes assigned to this bin (1):
- Zosma06g26730
